Glycogen biosynthesis in Kribbella soli

Class: Glycan biosynthesis. Proteins placed by automatic annotation (unreviewed entries).

Member: glucose-1-phosphate adenylyltransferase (EC 2.7.7.27). Genes: glgC (E0H45_01995, A0A4R0HIZ6)
  alpha-D-glucose 1-phosphate + ATP + H(+) = ADP-alpha-D-glucose + diphosphate [RHEA:12120]
Member: maltokinase (EC 2.7.1.175). Genes: E0H45_37450 (A0A4R0GXC2)
  D-maltose + ATP = alpha-maltose 1-phosphate + ADP + H(+) [RHEA:31915]
Other members. Genes: glgB (E0H45_37445, A0A4R0H0N1)
